Purine metabolism - Agrobacterium sp. 33MFTa1.1
KEGG pathway agt00230
Organism: Agrobacterium sp. 33MFTa1.1 (Prokaryotes > Bacteria > Alphaproteobacteria > Agrobacterium)
Derived from the reference map by orthology, which does not show that the pathway is active here.
Class: Metabolism > Nucleotide metabolism

De novo purine biosynthesis, PRPP + glutamine => IMP (module M00048, complete in this genome)
(1) 5-Phospho-alpha-D-ribose 1-diphosphate + L-Glutamine => 5-Phosphoribosylamine. 5-Phosphoribosylamine + Diphosphate + L-Glutamate <=> L-Glutamine + 5-Phospho-alpha-D-ribose 1-diphosphate + H2O (R01072, EC 2.4.2.14). Catalysed by amidophosphoribosyltransferase: EYD00_03690.
(2) 5-Phosphoribosylamine => 5'-Phosphoribosylglycinamide. ATP + 5-Phosphoribosylamine + Glycine <=> ADP + Orthophosphate + 5'-Phosphoribosylglycinamide (R04144, EC 6.3.4.13). Catalysed by phosphoribosylamine---glycine ligase: purD (EYD00_01450).
(3) 5'-Phosphoribosylglycinamide => 5'-Phosphoribosyl-N-formylglycinamide. 10-Formyltetrahydrofolate + 5'-Phosphoribosylglycinamide <=> Tetrahydrofolate + 5'-Phosphoribosyl-N-formylglycinamide (R04325, EC 2.1.2.2). Catalysed by phosphoribosylglycinamide formyltransferase 1: EYD00_04010.
(4) 5'-Phosphoribosyl-N-formylglycinamide => 2-(Formamido)-N1-(5'-phosphoribosyl)acetamidine. ATP + 5'-Phosphoribosyl-N-formylglycinamide + L-Glutamine + H2O <=> ADP + Orthophosphate + 2-(Formamido)-N1-(5'-phosphoribosyl)acetamidine + L-Glutamate (R04463, EC 6.3.5.3). Catalysed by phosphoribosylformylglycinamidine synthase subunit PurS: purS (EYD00_07525); phosphoribosylformylglycinamidine synthase subunit PurQ / glutaminase: purQ (EYD00_07530); phosphoribosylformylglycinamidine synthase subunit PurL: purL (EYD00_07555).
(5) 2-(Formamido)-N1-(5'-phosphoribosyl)acetamidine => Aminoimidazole ribotide. ATP + 2-(Formamido)-N1-(5'-phosphoribosyl)acetamidine <=> ADP + Orthophosphate + Aminoimidazole ribotide (R04208, EC 6.3.3.1). Catalysed by phosphoribosylformylglycinamidine cyclo-ligase: EYD00_04015.
(6) Aminoimidazole ribotide => 5-Carboxyamino-1-(5-phospho-D-ribosyl)imidazole. ATP + Aminoimidazole ribotide + HCO3- <=> ADP + Orthophosphate + 5-Carboxyamino-1-(5-phospho-D-ribosyl)imidazole (R07404, EC 6.3.4.18). Catalysed by 5-(carboxyamino)imidazole ribonucleotide synthase: EYD00_17215.
(7) 5-Carboxyamino-1-(5-phospho-D-ribosyl)imidazole <=> 1-(5-Phospho-D-ribosyl)-5-amino-4-imidazolecarboxylate (R07405, EC 5.4.99.18). Catalysed by 5-(carboxyamino)imidazole ribonucleotide mutase: purE (EYD00_17210).
(8) 1-(5-Phospho-D-ribosyl)-5-amino-4-imidazolecarboxylate <=> 1-(5'-Phosphoribosyl)-5-amino-4-(N-succinocarboxamide)-imidazole. ATP + 1-(5-Phospho-D-ribosyl)-5-amino-4-imidazolecarboxylate + L-Aspartate <=> ADP + Orthophosphate + 1-(5'-Phosphoribosyl)-5-amino-4-(N-succinocarboxamide)-imidazole (R04591, EC 6.3.2.6). Catalysed by phosphoribosylaminoimidazole-succinocarboxamide synthase: EYD00_10835, EYD00_07520.
(9) 1-(5'-Phosphoribosyl)-5-amino-4-(N-succinocarboxamide)-imidazole <=> 1-(5'-Phosphoribosyl)-5-amino-4-imidazolecarboxamide. 1-(5'-Phosphoribosyl)-5-amino-4-(N-succinocarboxamide)-imidazole <=> Fumarate + 1-(5'-Phosphoribosyl)-5-amino-4-imidazolecarboxamide (R04559, EC 4.3.2.2). Catalysed by adenylosuccinate lyase: EYD00_07510.
(10) 1-(5'-Phosphoribosyl)-5-amino-4-imidazolecarboxamide => 1-(5'-Phosphoribosyl)-5-formamido-4-imidazolecarboxamide. 10-Formyltetrahydrofolate + 1-(5'-Phosphoribosyl)-5-amino-4-imidazolecarboxamide <=> Tetrahydrofolate + 1-(5'-Phosphoribosyl)-5-formamido-4-imidazolecarboxamide (R04560, EC 2.1.2.3). Catalysed by phosphoribosylaminoimidazolecarboxamide formyltransferase / IMP cyclohydrolase: purH (EYD00_12200).
(11) 1-(5'-Phosphoribosyl)-5-formamido-4-imidazolecarboxamide <=> IMP. IMP + H2O <=> 1-(5'-Phosphoribosyl)-5-formamido-4-imidazolecarboxamide (R01127, EC 3.5.4.10). Catalysed by phosphoribosylaminoimidazolecarboxamide formyltransferase / IMP cyclohydrolase: purH.

Adenine ribonucleotide degradation, AMP => Urate (module M00958, complete in this genome)
(1) AMP => IMP. Reaction R00181. No gene is listed for this step.
(2) IMP => Inosine. IMP + H2O <=> Inosine + Orthophosphate (R01126, EC 3.1.3.5). Catalysed by 5'/3'-nucleotidase: surE (EYD00_06560); 5'-nucleotidase / UDP-sugar diphosphatase: EYD00_17290.
(3) From the substrate of step 1: AMP => Adenosine. AMP + H2O <=> Adenosine + Orthophosphate (R00183, EC 3.1.3.5). Catalysed by 5'/3'-nucleotidase: surE; 5'-nucleotidase / UDP-sugar diphosphatase: EYD00_17290.
(4) Adenosine => Inosine. Adenosine + H2O <=> Inosine + Ammonia (R01560, EC 3.5.4.4). Catalysed by adenosine deaminase: EYD00_12930; purine-nucleoside/S-methyl-5'-thioadenosine phosphorylase / adenosine deaminase: pgeF (EYD00_09140).
(5) Inosine <=> Hypoxanthine. Inosine + Orthophosphate <=> Hypoxanthine + alpha-D-Ribose 1-phosphate (R01863, EC 2.4.2.1). Catalysed by purine-nucleoside phosphorylase: EYD00_12905; purine-nucleoside/S-methyl-5'-thioadenosine phosphorylase / adenosine deaminase: pgeF.
(6) Hypoxanthine => Xanthine. Hypoxanthine + NAD+ + H2O <=> Xanthine + NADH + H+ (R01768, EC 1.17.1.4). Catalysed by xanthine dehydrogenase YagR molybdenum-binding subunit: EYD00_23865, EYD00_18325, EYD00_17690; xanthine dehydrogenase YagS FAD-binding subunit: EYD00_23860, EYD00_18330, EYD00_17685; xanthine dehydrogenase small subunit: xdhA (EYD00_09620); xanthine dehydrogenase large subunit: xdhB (EYD00_09625); xanthine dehydrogenase YagT iron-sulfur-binding subunit: EYD00_23855, EYD00_18335, EYD00_17680.
(7) Xanthine => Urate. Xanthine + NAD+ + H2O <=> Urate + NADH + H+ (R02103, EC 1.17.1.4). Catalysed by xanthine dehydrogenase YagR molybdenum-binding subunit: EYD00_23865, EYD00_18325, EYD00_17690; xanthine dehydrogenase YagS FAD-binding subunit: EYD00_23860, EYD00_18330, EYD00_17685; xanthine dehydrogenase small subunit: xdhA; xanthine dehydrogenase large subunit: xdhB; xanthine dehydrogenase YagT iron-sulfur-binding subunit: EYD00_23855, EYD00_18335, EYD00_17680.

Guanine ribonucleotide biosynthesis, IMP => GDP,GTP (module M00050, complete in this genome)
(1) IMP => Xanthosine 5'-phosphate. IMP + NAD+ + H2O <=> Xanthosine 5'-phosphate + NADH + H+ (R01130, EC 1.1.1.205). Catalysed by IMP dehydrogenase: guaB (EYD00_01335).
(2) Xanthosine 5'-phosphate => GMP. ATP + Xanthosine 5'-phosphate + Ammonia <=> AMP + Diphosphate + GMP (R01230, EC 6.3.5.2). Catalysed by GMP synthase (glutamine-hydrolysing): EYD00_11365, guaA (EYD00_13615). Alternatively: ATP + Xanthosine 5'-phosphate + L-Glutamine + H2O <=> AMP + Diphosphate + GMP + L-Glutamate (R01231, EC 6.3.5.2). Catalysed by GMP synthase (glutamine-hydrolysing): EYD00_11365, guaA.
(3) GMP <=> GDP. ATP + GMP <=> ADP + GDP (R00332, EC 2.7.4.8). Catalysed by guanylate kinase: EYD00_03815.
(4) GDP <=> GTP. ATP + GDP <=> ADP + GTP (R00330, EC 2.7.4.6). Catalysed by nucleoside-diphosphate kinase: EYD00_03915.

Adenine ribonucleotide biosynthesis, IMP => ADP,ATP (module M00049, complete in this genome)
(1) IMP => N6-(1,2-Dicarboxyethyl)-AMP. GTP + IMP + L-Aspartate <=> GDP + Orthophosphate + N6-(1,2-Dicarboxyethyl)-AMP (R01135, EC 6.3.4.4). Catalysed by adenylosuccinate synthase: EYD00_10265.
(2) N6-(1,2-Dicarboxyethyl)-AMP => AMP. N6-(1,2-Dicarboxyethyl)-AMP <=> Fumarate + AMP (R01083, EC 4.3.2.2). Catalysed by adenylosuccinate lyase: EYD00_07510.
(3) AMP <=> ADP. ATP + AMP <=> 2 ADP (R00127, EC 2.7.4.3). Catalysed by adenylate kinase: EYD00_07885.
(4) ADP <=> ATP. ATP + NDP <=> ADP + Nucleoside triphosphate (R00331, EC 2.7.4.6). Catalysed by nucleoside-diphosphate kinase: EYD00_03915.

Deoxyribonucleotide biosynthesis, ADP/GDP/CDP/UDP => dATP/dGTP/dCTP/dUTP (module M00053, complete in this genome)
(1) ADP => dADP. dADP + Thioredoxin disulfide + H2O <=> Thioredoxin + ADP (R02017, EC 1.17.4.1). Catalysed by ribonucleoside-diphosphate reductase alpha chain: nrdE (EYD00_12610), EYD00_06715; ribonucleoside-diphosphate reductase beta chain: nrdF (EYD00_12615).
(2) dADP <=> dATP. ATP + dADP <=> ADP + dATP (R01137, EC 2.7.4.6). Catalysed by nucleoside-diphosphate kinase: EYD00_03915.
(3) New starting compound: GDP => dGDP. dGDP + Thioredoxin disulfide + H2O <=> GDP + Thioredoxin (R02019, EC 1.17.4.1). Catalysed by ribonucleoside-diphosphate reductase alpha chain: nrdE, EYD00_06715; ribonucleoside-diphosphate reductase beta chain: nrdF.
(4) dGDP <=> dGTP. ATP + dGDP <=> ADP + dGTP (R01857, EC 2.7.4.6). Catalysed by nucleoside-diphosphate kinase: EYD00_03915.
(5) New starting compound: CDP => dCDP. dCDP + Thioredoxin disulfide + H2O <=> Thioredoxin + CDP (R02024, EC 1.17.4.1). Catalysed by ribonucleoside-diphosphate reductase alpha chain: nrdE, EYD00_06715; ribonucleoside-diphosphate reductase beta chain: nrdF.
(6) dCDP => dCTP. ATP + dCDP <=> ADP + dCTP (R02326, EC 2.7.4.6). Catalysed by nucleoside-diphosphate kinase: EYD00_03915.
(7) New starting compound: UDP => dUDP. dUDP + Thioredoxin disulfide + H2O <=> Thioredoxin + UDP (R02018, EC 1.17.4.1). Catalysed by ribonucleoside-diphosphate reductase alpha chain: nrdE, EYD00_06715; ribonucleoside-diphosphate reductase beta chain: nrdF.
(8) dUDP => dUTP. ATP + dUDP <=> ADP + dUTP (R02331, EC 2.7.4.6). Catalysed by nucleoside-diphosphate kinase: EYD00_03915.

Guanine ribonucleotide degradation, GMP => Urate (module M00959, complete in this genome)
(1) GMP => Guanosine. GMP + H2O <=> Guanosine + Orthophosphate (R01227, EC 3.1.3.5). Catalysed by 5'/3'-nucleotidase: surE; 5'-nucleotidase / UDP-sugar diphosphatase: EYD00_17290.
(2) Guanosine <=> Guanine. Guanosine + Orthophosphate <=> Guanine + alpha-D-Ribose 1-phosphate (R02147, EC 2.4.2.1). Catalysed by purine-nucleoside phosphorylase: EYD00_12905; purine-nucleoside/S-methyl-5'-thioadenosine phosphorylase / adenosine deaminase: pgeF.
(3) Guanine => Xanthine. Guanine + H2O <=> Xanthine + Ammonia (R01676, EC 3.5.4.3). Catalysed by guanine deaminase: guaD (EYD00_09650).
(4) Xanthine => Urate. Reaction R02103 (EYD00_23865, EYD00_18325, EYD00_17690, EYD00_23860, EYD00_18330, EYD00_17685, xdhA, xdhB, EYD00_23855, EYD00_18335, EYD00_17680), as in step 7 of module M00958.

Purine degradation, xanthine => urea (module M00546, partly present)
(1) Xanthine => Urate. Reaction R02103 (EYD00_23865, EYD00_18325, EYD00_17690, EYD00_23860, EYD00_18330, EYD00_17685, xdhA, xdhB, EYD00_23855, EYD00_18335, EYD00_17680), as in step 7 of module M00958.
(2) Urate => 5-Hydroxyisourate. Urate + NADH + H+ + Oxygen <=> 5-Hydroxyisourate + NAD+ + H2O (R09514, EC 1.14.13.113). Catalysed by FAD-dependent urate hydroxylase: EYD00_17850.
(3) 5-Hydroxyisourate => 5-Hydroxy-2-oxo-4-ureido-2,5-dihydro-1H-imidazole-5-carboxylate. 5-Hydroxyisourate + H2O <=> 5-Hydroxy-2-oxo-4-ureido-2,5-dihydro-1H-imidazole-5-carboxylate (R06601, EC 3.5.2.17). Catalysed by 5-hydroxyisourate hydrolase: uraH (EYD00_09685).
(4) 5-Hydroxy-2-oxo-4-ureido-2,5-dihydro-1H-imidazole-5-carboxylate => (S)-Allantoin. Reaction R06604. No gene is listed for this step.
(5) (S)-Allantoin <=> Allantoate. (S)-Allantoin + H2O <=> Allantoate (R02425, EC 3.5.2.5). Catalysed by allantoinase: puuE (EYD00_09710).
(6) Allantoate <=> Urea. Reaction R02422. No gene is listed for this step.

Further reactions
  D-Ribose 5-phosphate => 5-Phospho-alpha-D-ribose 1-diphosphate. ATP + D-Ribose 5-phosphate <=> AMP + 5-Phospho-alpha-D-ribose 1-diphosphate (R01049, EC 2.7.6.1). Catalysed by ribose-phosphate pyrophosphokinase: EYD00_09155, EYD00_01840.
  1-(5'-Phosphoribosyl)-5-amino-4-imidazolecarboxamide <=> 5-Amino-4-imidazolecarboxyamide. 1-(5'-Phosphoribosyl)-5-amino-4-imidazolecarboxamide + Diphosphate <=> 5-Amino-4-imidazolecarboxyamide + 5-Phospho-alpha-D-ribose 1-diphosphate (R04378, EC 2.4.2.7). Catalysed by adenine phosphoribosyltransferase: EYD00_09245.
  AMP => Adenine. AMP + H2O <=> Adenine + D-Ribose 5-phosphate (R00182, EC 3.2.2.4). Catalysed by AMP nucleosidase: amn (EYD00_03350).
  Adenine => Hypoxanthine. Adenine + H2O <=> Hypoxanthine + Ammonia (R01244, EC 3.5.4.2). Catalysed by adenine deaminase: ade (EYD00_09540), EYD00_15365.
  Hypoxanthine => IMP. IMP + Diphosphate <=> Hypoxanthine + 5-Phospho-alpha-D-ribose 1-diphosphate (R01132, EC 2.4.2.8). Catalysed by hypoxanthine phosphoribosyltransferase: hpt (EYD00_16730).
  Adenine <=> Deoxyadenosine. Deoxyadenosine + Orthophosphate <=> Adenine + 2-Deoxy-D-ribose 1-phosphate (R02557, EC 2.4.2.1). Catalysed by purine-nucleoside phosphorylase: EYD00_12905.
  dAMP <=> dADP. ATP + dAMP <=> ADP + dADP (R01547, EC 2.7.4.3). Catalysed by adenylate kinase: EYD00_07885.
  dAMP <=> Deoxyadenosine. dAMP + H2O <=> Deoxyadenosine + Orthophosphate (R02088, EC 3.1.3.5, 3.1.3.89). Catalysed by 5'/3'-nucleotidase: surE; 5'-nucleotidase: EYD00_03580; 5'-nucleotidase / UDP-sugar diphosphatase: EYD00_17290.
  Deoxyadenosine => Deoxyinosine. Deoxyadenosine + H2O <=> Deoxyinosine + Ammonia (R02556, EC 3.5.4.4). Catalysed by adenosine deaminase: EYD00_12930.
  Deoxyinosine <=> Hypoxanthine. Deoxyinosine + Orthophosphate <=> Hypoxanthine + 2-Deoxy-D-ribose 1-phosphate (R02748, EC 2.4.2.1). Catalysed by purine-nucleoside phosphorylase: EYD00_12905.
  AMP <=> Adenine. AMP + Diphosphate <=> Adenine + 5-Phospho-alpha-D-ribose 1-diphosphate (R00190, EC 2.4.2.7). Catalysed by adenine phosphoribosyltransferase: EYD00_09245.
  Adenosine <=> Adenine. Adenosine + Orthophosphate <=> Adenine + alpha-D-Ribose 1-phosphate (R01561, EC 2.4.2.1). Catalysed by purine-nucleoside phosphorylase: EYD00_12905; purine-nucleoside/S-methyl-5'-thioadenosine phosphorylase / adenosine deaminase: pgeF.
  Xanthine => Xanthosine 5'-phosphate. Xanthosine 5'-phosphate + Diphosphate <=> Xanthine + 5-Phospho-alpha-D-ribose 1-diphosphate (R02142, EC 2.4.2.22, 2.4.2.8). Catalysed by hypoxanthine phosphoribosyltransferase: hpt; xanthine phosphoribosyltransferase: EYD00_06705.
  Xanthosine 5'-phosphate => Xanthosine. Xanthosine 5'-phosphate + H2O <=> Xanthosine + Orthophosphate (R02719, EC 3.1.3.5). Catalysed by 5'/3'-nucleotidase: surE; 5'-nucleotidase / UDP-sugar diphosphatase: EYD00_17290.
  Xanthosine <=> Xanthine. Xanthosine + Orthophosphate <=> Xanthine + alpha-D-Ribose 1-phosphate (R02297, EC 2.4.2.1). Catalysed by purine-nucleoside phosphorylase: EYD00_12905.
  (S)-Allantoin <=> (R)(-)-Allantoin (R03925, EC 5.1.99.3). Catalysed by allantoin racemase: EYD00_22740, EYD00_14115.
  (S)-Ureidoglycine => (S)-Ureidoglycolate. (S)-Ureidoglycine + H2O <=> (S)-Ureidoglycolate + Ammonia (R05554, EC 3.5.3.26). Catalysed by (S)-ureidoglycine aminohydrolase: EYD00_14690.
  (S)-Ureidoglycolate <=> Urea + Glyoxylate. (S)-Ureidoglycolate <=> Glyoxylate + Urea (R00776, EC 4.3.2.3). Catalysed by ureidoglycolate lyase: EYD00_09690.
  Urea => HCO3- + Ammonia. Urea + 2 H2O <=> HCO3- + 2 Ammonia (R13420, EC 3.5.1.5). Catalysed by urease subunit alpha: ureC (EYD00_10020); urease subunit beta: EYD00_10040; urease subunit gamma: EYD00_10050.
  Oxamate => Oxalate + Ammonia. Oxamate + H2O <=> Oxalate + Ammonia (R11617, EC 3.5.1.126). Catalysed by oxamate amidohydrolase: EYD00_20315.
  ATP => AMP. ATP + H2O <=> AMP + Diphosphate (R00087, EC 3.6.1.9). Catalysed by nucleoside triphosphate diphosphatase: EYD00_05790.
  ATP => 3',5'-Cyclic AMP. ATP <=> 3',5'-Cyclic AMP + Diphosphate (R00089, EC 4.6.1.1). Catalysed by adenylate cyclase: EYD00_10985, EYD00_19360, EYD00_04060.
  3',5'-Cyclic AMP => AMP. 3',5'-Cyclic AMP + H2O <=> AMP (R00191, EC 3.1.4.53). Catalysed by 3',5'-cyclic-AMP phosphodiesterase: EYD00_09280, EYD00_00350.
  Guanine => GMP. GMP + Diphosphate <=> Guanine + 5-Phospho-alpha-D-ribose 1-diphosphate (R01229, EC 2.4.2.22, 2.4.2.8). Catalysed by hypoxanthine phosphoribosyltransferase: hpt; xanthine phosphoribosyltransferase: EYD00_06705.
  dGTP => dGMP. dGTP + H2O <=> dGMP + Diphosphate (R01855, EC 3.6.1.-). Catalysed by XTP/dITP diphosphohydrolase: rdgB (EYD00_00015).
  dGMP <=> Deoxyguanosine. dGMP + H2O <=> Deoxyguanosine + Orthophosphate (R01968, EC 3.1.3.5, 3.1.3.89). Catalysed by 5'/3'-nucleotidase: surE; 5'-nucleotidase: EYD00_03580; 5'-nucleotidase / UDP-sugar diphosphatase: EYD00_17290.
  dGMP <=> dGDP. ATP + dGMP <=> ADP + dGDP (R02090, EC 2.7.4.8). Catalysed by guanylate kinase: EYD00_03815.
  N6-Succino-2-amino-2'-deoxyadenylate => dZMP. N6-Succino-2-amino-2'-deoxyadenylate <=> dZMP + Fumarate (R12851, EC 4.3.2.2). Catalysed by adenylosuccinate lyase: EYD00_07510.
  dZMP => dZDP. dZMP + ATP <=> dZDP + ADP (R12852, EC 2.7.4.8). Catalysed by guanylate kinase: EYD00_03815.
  dZDP => dZTP. dZDP + ATP <=> dZTP + ADP (R12853, EC 2.7.4.6). Catalysed by nucleoside-diphosphate kinase: EYD00_03915.
  Deoxyguanosine <=> Guanine. Deoxyguanosine + Orthophosphate <=> Guanine + 2-Deoxy-D-ribose 1-phosphate (R01969, EC 2.4.2.1). Catalysed by purine-nucleoside phosphorylase: EYD00_12905.
  dGTP => Deoxyguanosine. dGTP + H2O <=> Deoxyguanosine + Triphosphate (R01856, EC 3.1.5.1). Catalysed by dGTPase: EYD00_06610.
  GTP => GMP. GTP + H2O <=> GMP + Diphosphate (R00426, EC 3.6.1.9). Catalysed by nucleoside triphosphate diphosphatase: EYD00_05790.
  GTP => Guanosine 3'-diphosphate 5'-triphosphate. ATP + GTP <=> AMP + Guanosine 3'-diphosphate 5'-triphosphate (R00429, EC 2.7.6.5). Catalysed by GTP diphosphokinase / guanosine-3',5'-bis(diphosphate) 3'-diphosphatase: EYD00_03460.
  Guanosine 3'-diphosphate 5'-triphosphate <=> Guanosine 3',5'-bis(diphosphate). Guanosine 3'-diphosphate 5'-triphosphate + H2O <=> Guanosine 3',5'-bis(diphosphate) + Orthophosphate (R03409, EC 3.6.1.11, 3.6.1.40). Catalysed by exopolyphosphatase / guanosine-5'-triphosphate,3'-diphosphate pyrophosphatase: ppx (EYD00_04035), EYD00_01310.
  Guanosine 3',5'-bis(diphosphate) <=> GDP. Guanosine 3',5'-bis(diphosphate) + H2O <=> GDP + Diphosphate (R00336, EC 3.1.7.2). Catalysed by GTP diphosphokinase / guanosine-3',5'-bis(diphosphate) 3'-diphosphatase: EYD00_03460.
  GTP => 3',5'-Cyclic GMP. GTP <=> 3',5'-Cyclic GMP + Diphosphate (R00434, EC 4.6.1.1). Catalysed by adenylate cyclase: EYD00_10985, EYD00_19360, EYD00_04060.
  IDP <=> ITP. ATP + IDP <=> ADP + ITP (R00722, EC 2.7.4.6). Catalysed by nucleoside-diphosphate kinase: EYD00_03915.
  ITP => IMP. ITP + H2O <=> IMP + Diphosphate (R00720, EC 3.6.1.66). Catalysed by XTP/dITP diphosphohydrolase: rdgB; nucleoside triphosphate diphosphatase: EYD00_05790.
  alpha-D-Ribose 1-phosphate <=> D-Ribose 5-phosphate (R01057, EC 5.4.2.2, 5.4.2.7). Catalysed by phosphoglucomutase: EYD00_19665; phosphopentomutase: EYD00_12935.
  XTP => Xanthosine 5'-phosphate. XTP + H2O <=> Xanthosine 5'-phosphate + Diphosphate (R02720, EC 3.6.1.66). Catalysed by XTP/dITP diphosphohydrolase: rdgB.
  dIDP <=> dITP. ATP + dIDP <=> ADP + dITP (R03530, EC 2.7.4.6). Catalysed by nucleoside-diphosphate kinase: EYD00_03915.
  dITP => 2'-Deoxyinosine 5'-phosphate. dITP + H2O <=> 2'-Deoxyinosine 5'-phosphate + Diphosphate (R03531, EC 3.6.1.66). Catalysed by XTP/dITP diphosphohydrolase: rdgB.
  2',3'-Cyclic AMP => 3'-AMP. 2',3'-Cyclic AMP + H2O <=> 3'-AMP (R03537, EC 3.1.4.16). Catalysed by 2',3'-cyclic-nucleotide 2'-phosphodiesterase: EYD00_17080.
  3'-AMP => Adenosine. 3'-AMP + H2O <=> Adenosine + Orthophosphate (R01562, EC 3.1.3.6). Catalysed by 5'/3'-nucleotidase: surE.
  2',3'-Cyclic GMP => Guanosine 3'-phosphate. 2',3'-Cyclic GMP + H2O <=> Guanosine 3'-phosphate (R05135, EC 3.1.4.16). Catalysed by 2',3'-cyclic-nucleotide 2'-phosphodiesterase: EYD00_17080.
  Guanosine 3'-phosphate => Guanosine. Guanosine 3'-phosphate + H2O <=> Guanosine + Orthophosphate (R02148, EC 3.1.3.6). Catalysed by 5'/3'-nucleotidase: surE.
  Sulfate => Adenylyl sulfate. ATP + Sulfate <=> Diphosphate + Adenylyl sulfate (R00529, EC 2.7.7.4). Catalysed by sulfate adenylyltransferase subunit 1: cysN (EYD00_02330); sulfate adenylyltransferase subunit 2: cysD (EYD00_02335).

Compounds on the reference map, across all species
ATP; ADP; CO2; Ammonia; AMP; GDP; Glycine; DNA; GTP; RNA; Glyoxylate; 3'-Phosphoadenylyl sulfate; Adenosine 3',5'-bisphosphate; Sulfate; L-Glutamine; ITP; Urea; IDP; D-Ribose 5-phosphate; 5-Phospho-alpha-D-ribose 1-diphosphate; IMP; dATP; GMP; Adenine; Carbamoyl phosphate; dADP; Oxalate; Adenosine; Adenylyl sulfate; Guanine; Hypoxanthine; dGTP; HCO3-; Inosine; ADP-ribose; Deoxyguanosine; dAMP; dGDP; dGMP; Urate; Xanthine; Guanosine; Allantoate; Deoxyadenosine; 3',5'-Cyclic AMP; (S)-Ureidoglycolate; alpha-D-Ribose 1-phosphate; Xanthosine 5'-phosphate; XTP; Oxalureate; 3',5'-Cyclic GMP; Guanosine 3',5'-bis(diphosphate); P1,P4-Bis(5'-adenosyl)tetraphosphate; P1,P4-Bis(5'-guanosyl) tetraphosphate; dIDP; dITP; 3'-AMP; Oxamate; Xanthosine; (S)-Ureidoglycine; (R)(-)-Allantoin; (S)-Allantoin; 2',3'-Cyclic AMP; N-Formiminoglycine; 5-Phosphoribosylamine; Aminoimidazole ribotide; Adenosine tetraphosphate; Inosine 5'-tetraphosphate; N6-(1,2-Dicarboxyethyl)-AMP; 5'-Phosphoribosylglycinamide; 5-Amino-4-imidazolecarboxyamide; 5'-Phosphoribosyl-N-formylglycinamide; P1,P4-Bis(5'-xanthosyl) tetraphosphate; Guanosine 3'-diphosphate 5'-triphosphate; 2-(Formamido)-N1-(5'-phosphoribosyl)acetamidine; 1-(5'-Phosphoribosyl)-5-amino-4-imidazolecarboxamide; 1-(5'-Phosphoribosyl)-5-formamido-4-imidazolecarboxamide; 1-(5-Phospho-D-ribosyl)-5-amino-4-imidazolecarboxylate; 1-(5'-Phosphoribosyl)-5-amino-4-(N-succinocarboxamide)-imidazole; 5-Aminoimidazole; Deoxyinosine; Urate-3-ribonucleoside; 5-Ureido-4-imidazole carboxylate; 5-Amino-4-imidazole carboxylate; Acetyl adenylate; Guanosine 3'-phosphate; 2',3'-Cyclic GMP; Imidazolone; 2'-Deoxyinosine 5'-phosphate; P1,P3-Bis(5'-adenosyl) triphosphate; 5'-Benzoylphosphoadenosine; 5'-Butyrylphosphoinosine; 5-Hydroxyisourate; 5-Hydroxy-2-oxo-4-ureido-2,5-dihydro-1H-imidazole-5-carboxylate; 5-Carboxyamino-1-(5-phospho-D-ribosyl)imidazole; N6-Succino-2-amino-2'-deoxyadenylate; dZMP; dZDP; dZTP; 8-Hydroxyadenine; 2,8-Dihydroxyadenine

Modules complete in this genome
  De novo purine biosynthesis, PRPP + glutamine => IMP (M00048)
  Adenine ribonucleotide biosynthesis, IMP => ADP,ATP (M00049)
  Guanine ribonucleotide biosynthesis, IMP => GDP,GTP (M00050)
  Deoxyribonucleotide biosynthesis, ADP/GDP/CDP/UDP => dATP/dGTP/dCTP/dUTP (M00053)
  PRPP biosynthesis, ribose-5P => PRPP (M00005)
  Guanine ribonucleotide degradation, GMP => Urate (M00959)
  Adenine ribonucleotide degradation, AMP => Urate (M00958)

Related pathways
  Pentose phosphate pathway; Arginine biosynthesis; Alanine, aspartate and glutamate metabolism; Glycine, serine and threonine metabolism; Histidine metabolism; Glyoxylate and dicarboxylate metabolism; Thiamine metabolism; Riboflavin metabolism; Folate biosynthesis
